One subsystem of Gut microbiome atlas model msp_0415, a genome-scale metabolic model of Coprobacter sp. CIM:MAG 570 (metagenomic species pangenome msp_0415): 9 reactions.
The model file names no subsystems; reactions are grouped by the subsystem or pathway that their identifiers have in BiGG, VMH, KEGG or MetaCyc, so a group may be only a fragment of its pathway.

1. UDP-N-acetylmuramoyl-L-alanyl-D-glutamyl-L-lysine:alanyl-D-alanine, EC 6.3.2.10
   ATP + Ala-Ala + UDP-N-acetylmuramoyl-L-alanyl-D-glutamyl-L-lysine → ADP + Phosphate + H+ + UDP-N-acetylmuramoyl-L-alanyl-D-glutamyl-L-lysyl-D-alanyl-D-alanine  (cytosol)

2. UDP-N-acetylmuramoyl-L-alanyl-D-glutamyl-L-lysine:alanyl-D-alanine, EC 6.3.2.10
   ATP + Ala-Ala + UDP-N-acetylmuramoyl-L-alanyl-gamma-D-glutamyl-L-lysine → ADP + Phosphate + H+ + UDPMurAc(oyl-L-Ala-D-gamma-Glu-L-Lys-D-Ala-D-Ala)  (cytosol)

3. UDPMurAc(oyl-L-Ala-D-gamma-Glu-L-Lys-D-Ala-D-Ala):undecaprenyl-, EC 2.7.8.13
   Undecaprenylphosphate + UDPMurAc(oyl-L-Ala-D-gamma-Glu-L-Lys-D-Ala-D-Ala) ⇌ UMP + MurAc(oyl-L-Ala-D-gamma-Glu-L-Lys-D-Ala-D-Ala)-diphospho- undecaprenol  (cytosol)

4. UDPMurAc(oyl-L-Ala-D-gamma-Glu-L-Lys-D-Ala-D-Ala):undecaprenyl-, EC 2.7.8.13
   Undecaprenylphosphate + UDP-N-acetylmuramoyl-L-alanyl-D-glutamyl-6-carboxy-L-lysyl-D-alanyl- D-alanine ⇌ UMP + Undecaprenyl-diphospho-N-acetylmuramoyl-L-alanyl-D-glutamyl-meso-2-6-diaminopimeloyl-D-alanyl-D-alanine  (cytosol)

5. UDP-N-acetylglucosamine-N-acetylmuramyl-(pentapeptide)pyrophosphoryl-undecaprenol N-acetylglucosamine transferase, EC 2.4.1.227
   UDP-N-acetylglucosamine + Undecaprenyl-diphospho-N-acetylmuramoyl-L-alanyl-D-glutamyl-meso-2-6-diaminopimeloyl-D-alanyl-D-alanine ⇌ UDP + Undecaprenyl-diphospho-N-acetylmuramoyl--N-acetylglucosamine-L-ala-D-glu-meso-2-6-diaminopimeloyl-D-ala-D-ala  (cytosol)

6. UDP-N-acetylglucosamine-N-acetylmuramyl-(pentapeptide)pyrophosphoryl-undecaprenol N-acetylglucosamine transferase, EC 2.4.1.227
   UDP-N-acetylglucosamine + MurAc(oyl-L-Ala-D-gamma-Glu-L-Lys-D-Ala-D-Ala)-diphospho- undecaprenol ⇌ UDP + Undecaprenyl-diphospho-N-acetylmuramoyl-(N-acetylglucosamine)-L-alanyl-gamma-D-glutamyl-L-lysyl-D-alanyl-D-alanine  (cytosol)

7. Undecaprenyl-diphospho-N-acetylmuramoyl-(N-acetylglucosamine)-, EC 6.3.1.2
   ATP + NH3 + Undecaprenyl-diphospho-N-acetylmuramoyl-(N-acetylglucosamine)-L-alanyl-gamma-D-glutamyl-L-lysyl-D-alanyl-D-alanine → ADP + Phosphate + H+ + Undecaprenyl-diphospho-N-acetylmuramoyl-(N-acetylglucosamine)-L-alanyl-D-isoglutaminyl-L-lysyl-D-alanyl-D-alanine  (cytosol)

8. ATP:undecaprenol phosphotransferase, EC 2.7.1.66
   ATP + Undecaprenol → ADP + Undecaprenylphosphate  (cytosol)

9. Undecaprenyl-diphosphate phosphohydrolase, EC 3.6.1.27
   H2O + Bactoprenyl diphosphate → Phosphate + H+ + Undecaprenylphosphate  (cytosol)

Subsystem: Peptidoglycan biosynthesis